MapMan bin: Protein translocation > mitochondrion > inner mitochondrion membrane TIM translocation system > accessory PAM module > chaperone component mtHSP70
Species: Lotus japonicus
Database: MapMan bin assignment (MapMan store resource 543)
Identifier: 23.2.2.6.2
Parent bin: Protein translocation > mitochondrion > inner mitochondrion membrane TIM translocation system > accessory PAM module

Genes assigned to this bin (2):
- lotjagi4g1v0041900
- lotjagi6g1v0347600
